Organism: Cucumis sativus
Source: MapMan bin assignment (MapMan store resource 536)

Genes assigned to this bin (2):
- csav3_6g039200
- csav3_6g039210

MapMan bin: Cell wall organisation > cutin and suberin > export > wax lipid exporter (CER5)
Identifier: 21.9.4.2
Parent bin: Cell wall organisation > cutin and suberin > export
